EMBL GEMs Legionella oakridgensis ATCC 33761 DSM 21215 ATCC 33761 DSM 21215 OR 10: Carbohydrates and related molecules
Organism: Legionella oakridgensis ATCC 33761 DSM 21215 ATCC 33761 DSM 21215 OR 10
3 reactions and 1 gene.
The model file names no subsystems; reactions are grouped by the subsystem or pathway that their identifiers have in BiGG, VMH, KEGG or MetaCyc, so a group may be only a fragment of its pathway.

- H2O + Formamide → Formate + Ammonium in the cytosol. FORAMD (EC 3.5.1.49), no gene assigned.
- ATP + 2-Inosose → ADP + Dihydroxyacetone phosphate + 2 H+ + Malonate semialdehyde in the cytosol. Inositol catabolic reactions  lumped, no gene assigned.
- 2-Methylcitrate ⇌ Methylisocitrate in the cytosol. Methyl cis aconitase, encoded by WP_025385793.1.